Pathway: Lysine biosynthesis - Parasphaerochaeta coccoides
KEGG pathway scc00300
Organism: Parasphaerochaeta coccoides (Prokaryotes > Bacteria > Spirochaetota > Parasphaerochaeta)
Projected from a reference pathway through KEGG orthologs, so not all of it need apply to this organism.
Class: Metabolism > Amino acid metabolism

Lysine biosynthesis, DAP aminotransferase pathway, aspartate => lysine (module M00527, partly present):
1. L-Aspartate => 4-Phospho-L-aspartate. ATP + L-Aspartate <=> ADP + 4-Phospho-L-aspartate (R00480, EC 2.7.2.4). Catalysed by aspartate kinase: Spico_0268; bifunctional aspartokinase / homoserine dehydrogenase 1: Spico_0429.
2. 4-Phospho-L-aspartate => L-Aspartate 4-semialdehyde. L-Aspartate 4-semialdehyde + Orthophosphate + NADP+ <=> 4-Phospho-L-aspartate + NADPH + H+ (R02291, EC 1.2.1.11). Catalysed by aspartate-semialdehyde dehydrogenase: Spico_1319.
3. L-Aspartate 4-semialdehyde => (2S,4S)-4-Hydroxy-2,3,4,5-tetrahydrodipicolinate. L-Aspartate 4-semialdehyde + Pyruvate <=> (2S,4S)-4-Hydroxy-2,3,4,5-tetrahydrodipicolinate + H2O (R10147, EC 4.3.3.7). Catalysed by 4-hydroxy-tetrahydrodipicolinate synthase: Spico_0779.
4. (2S,4S)-4-Hydroxy-2,3,4,5-tetrahydrodipicolinate => 2,3,4,5-Tetrahydrodipicolinate. 2,3,4,5-Tetrahydrodipicolinate + NAD+ + H2O <=> (2S,4S)-4-Hydroxy-2,3,4,5-tetrahydrodipicolinate + NADH + H+ (R04198, EC 1.17.1.8). Catalysed by 4-hydroxy-tetrahydrodipicolinate reductase: Spico_0780. Alternatively: 2,3,4,5-Tetrahydrodipicolinate + NADP+ + H2O <=> (2S,4S)-4-Hydroxy-2,3,4,5-tetrahydrodipicolinate + NADPH + H+ (R04199, EC 1.17.1.8). Catalysed by 4-hydroxy-tetrahydrodipicolinate reductase: Spico_0780.
5. 2,3,4,5-Tetrahydrodipicolinate <=> LL-2,6-Diaminoheptanedioate. LL-2,6-Diaminoheptanedioate + 2-Oxoglutarate <=> 2,3,4,5-Tetrahydrodipicolinate + L-Glutamate + H2O (R07613, EC 2.6.1.83). Catalysed by LL-diaminopimelate aminotransferase: Spico_0778.
6. LL-2,6-Diaminoheptanedioate <=> meso-2,6-Diaminoheptanedioate. Reaction R02735. No gene is listed for this step.
7. meso-2,6-Diaminoheptanedioate => L-Lysine. meso-2,6-Diaminoheptanedioate <=> L-Lysine + CO2 (R00451, EC 4.1.1.20). Catalysed by diaminopimelate decarboxylase: Spico_0777.

Further reactions:
- N-Succinyl-2-L-amino-6-oxoheptanedioate <=> N-Succinyl-LL-2,6-diaminoheptanedioate. N-Succinyl-LL-2,6-diaminoheptanedioate + 2-Oxoglutarate <=> N-Succinyl-2-L-amino-6-oxoheptanedioate + L-Glutamate (R04475, EC 2.6.1.17). Catalysed by acetylornithine/N-succinyldiaminopimelate aminotransferase: Spico_1771.
- meso-2,6-Diaminoheptanedioate => UDP-N-acetylmuramoyl-L-alanyl-gamma-D-glutamyl-meso-2,6-diaminopimelate. ATP + UDP-N-acetylmuramoyl-L-alanyl-D-glutamate + meso-2,6-Diaminoheptanedioate <=> ADP + Orthophosphate + UDP-N-acetylmuramoyl-L-alanyl-gamma-D-glutamyl-meso-2,6-diaminopimelate (R02788, EC 6.3.2.13). Catalysed by UDP-N-acetylmuramoyl-L-alanyl-D-glutamate--2,6-diaminopimelate ligase: Spico_0910.
- UDP-N-acetylmuramoyl-L-alanyl-gamma-D-glutamyl-meso-2,6-diaminopimelate => UDP-N-acetylmuramoyl-L-alanyl-D-glutamyl-6-carboxy-L-lysyl-D-alanyl-D-alanine. ATP + UDP-N-acetylmuramoyl-L-alanyl-gamma-D-glutamyl-meso-2,6-diaminopimelate + D-Alanyl-D-alanine <=> ADP + Orthophosphate + UDP-N-acetylmuramoyl-L-alanyl-D-glutamyl-6-carboxy-L-lysyl-D-alanyl-D-alanine (R04617, EC 6.3.2.10). Catalysed by UDP-N-acetylmuramoyl-tripeptide--D-alanyl-D-alanine ligase: Spico_0653.
- L-Homoserine <=> L-Aspartate 4-semialdehyde. L-Homoserine + NAD+ <=> L-Aspartate 4-semialdehyde + NADH + H+ (R01773, EC 1.1.1.3). Catalysed by bifunctional aspartokinase / homoserine dehydrogenase 1: Spico_0429.
- L-Homoserine <=> L-Aspartate 4-semialdehyde. L-Homoserine + NADP+ <=> L-Aspartate 4-semialdehyde + NADPH + H+ (R01775, EC 1.1.1.3). Catalysed by bifunctional aspartokinase / homoserine dehydrogenase 1: Spico_0429.

Compounds on the reference map, across all species:
Acetyl-CoA; 2-Oxoglutarate; L-Lysine; L-Aspartate; L-Homoserine; 2-Oxoadipate; L-Aspartate 4-semialdehyde; N6-(L-1,3-Dicarboxypropyl)-L-lysine; LL-2,6-Diaminoheptanedioate; meso-2,6-Diaminoheptanedioate; L-2-Aminoadipate; (R)-2-Hydroxybutane-1,2,4-tricarboxylate; 4-Phospho-L-aspartate; L-2-Amino-6-oxoheptanedioate; 2,3,4,5-Tetrahydrodipicolinate; (Z)-But-1-ene-1,2,4-tricarboxylate; L-2-Aminoadipate 6-semialdehyde; N6-Acetyl-LL-2,6-diaminoheptanedioate; N-Succinyl-LL-2,6-diaminoheptanedioate; N-Succinyl-2-L-amino-6-oxoheptanedioate; UDP-N-acetylmuramoyl-L-alanyl-gamma-D-glutamyl-meso-2,6-diaminopimelate; UDP-N-acetylmuramoyl-L-alanyl-D-glutamyl-6-carboxy-L-lysyl-D-alanyl-D-alanine; alpha-Aminoadipoyl-S-acyl enzyme; N-Acetyl-L-2-amino-6-oxopimelate; L-2-Aminoadipate adenylate; Homoisocitrate; L-Pyrrolysine; LysW-gamma-L-alpha-aminoadipate; LysW-gamma-L-alpha-aminoadipyl 6-phosphate; LysW-gamma-L-alpha-aminoadipate 6-semialdehyde; LysW-gamma-L-lysine; (2S,4S)-4-Hydroxy-2,3,4,5-tetrahydrodipicolinate; (2R,3R)-3-Methylornithine; (2R,3R)-3-Methylornithinyl-N6-lysine; (2R,3R)-3-Methylglutamyl-5-semialdehyde-N6-lysine

Related pathways:
- Glycolysis / Gluconeogenesis; Citrate cycle (TCA cycle); Alanine, aspartate and glutamate metabolism; Glycine, serine and threonine metabolism; Lysine degradation; Peptidoglycan biosynthesis; Pyruvate metabolism
